LPS lipid A biosynthesis in Niastella caeni

Class: Bacterial outer membrane biogenesis. Proteins placed by automatic annotation (unreviewed entries).

Member: UDP-3-O-(3-hydroxymyristoyl)glucosamine N-acyltransferase (EC 2.3.1.191). Genes: lpxD (FAM09_04385, A0A4S8HZV3)
  a UDP-3-O-[(3R)-3-hydroxyacyl]-alpha-D-glucosamine + a (3R)-hydroxyacyl-[ACP] = a UDP-2-N,3-O-bis[(3R)-3-hydroxyacyl]-alpha-D-glucosamine + holo-[ACP] + H(+) [RHEA:53836]
